Organism: Saccharomyces cerevisiae

Inferred computationally, by protein orthology, from the curated human pathway; names of forms and residue numbers follow that pathway's proteins.

Steps in order, forming a cycle whose starting point here is arbitrary:

(1) AKT1 phosphorylates eNOS
Equation: ATP [cytosol] + eNOS:CaM:HSP90:p-AKT1 [plasma membrane] => H+ [cytosol] + ADP [cytosol] + p-S1177-eNOS:CaM:HSP90:p-AKT1 [plasma membrane]
Catalysed by: eNOS:CaM:HSP90:p-AKT1 [plasma membrane], protein serine/threonine kinase activity (active unit: Homologues of p-T308,S473-AKT1) (EC 2.7.11.-)
Where:
  eNOS:CaM:HSP90:p-AKT1 = complex of Homologues of p-T308,S473-AKT1, eNOS:CaM:HSP90
  Homologues of p-T308,S473-AKT1 = any of p-T308,S473-AKT1 (SCH9), p-T308,S473-AKT1 (YPK1)
  p-T308,S473-AKT1 (SCH9): with O-phospho-L-threonine at 308, O-phospho-L-serine at 473
  p-T308,S473-AKT1 (YPK1): with O-phospho-L-threonine at 308, O-phospho-L-serine at 473
  eNOS:CaM:HSP90 = complex of palmitoylated, myristoylated eNOS dimer, Homologues of HSP90AA1, CALM1:4Ca2+
  palmitoylated, myristoylated eNOS dimer = complex of Zn2+, 2 FMN, 2 FAD(3-), 2 2xPalmC-MyrG-NOS3 (NCP1), 2 ferroheme
  2xPalmC-MyrG-NOS3 (NCP1): with S-palmitoyl-L-cysteine at 15, S-palmitoyl-L-cysteine at 26, N-myristoylglycine at 2
  ferroheme = ferroheme b(2-)
  Homologues of HSP90AA1 = any of HSP90AA1 (HSP82), HSP90AA1 (HSC82)
  CALM1:4Ca2+ = complex of Ghost homologue of CALM1, 4 Ca2+
  p-S1177-eNOS:CaM:HSP90:p-AKT1 = complex of CALM1:4xCa2+, Homologues of HSP90AA1, Homologues of p-T308,S473-AKT1, p-S1177-eNOS dimer
  CALM1:4xCa2+ = complex of Ghost homologue of CALM1, 4 Ca2+
  p-S1177-eNOS dimer = complex of Zn2+, 2 FMN, 2 FAD(3-), 2 phospho-2xPalmC-MyrG-p-S1177-NOS3 (NCP1), 2 BH4, 2 ferroheme
  phospho-2xPalmC-MyrG-p-S1177-NOS3 (NCP1): with O-phospho-L-serine at 1177, S-palmitoyl-L-cysteine at 15, S-palmitoyl-L-cysteine at 26, N-myristoylglycine at 2
  BH4 = sapropterin
References, PMID: 10376603, 10376602, 10469573
Leads to: step 2

(2) The cofactor BH4 is required for electron transfer in the eNOS catalytic cycle
Equation: p-S1177-eNOS:CaM:HSP90:p-AKT1 [plasma membrane] + BH4 [cytosol] => p-S1177-eNOS:CaM:HSP90:p-AKT1:BH4 [plasma membrane]
Catalysed by: p-S1177-eNOS:CaM:HSP90:p-AKT1 [plasma membrane], tetrahydrobiopterin binding (active unit: phospho-2xPalmC-MyrG-p-S1177-NOS3 (NCP1))
Where:
  p-S1177-eNOS:CaM:HSP90:p-AKT1:BH4 = complex of p-S1177-eNOS:CaM:HSP90:p-AKT1, BH4
References, PMID: 19583767, 15476407
Leads to: step 5

(3) BH2 binding can lead to eNOS uncoupling
Equation: p-S1177-eNOS:CaM:HSP90:p-AKT1:BH4 [plasma membrane] + q-BH2 [cytosol] => p-S1177-eNOS:CaM:HSP90:p-AKT1:BH2 [plasma membrane] + BH4 [cytosol]
Catalysed by: p-S1177-eNOS:CaM:HSP90:p-AKT1:BH4 [plasma membrane], tetrahydrobiopterin binding (active unit: phospho-2xPalmC-MyrG-p-S1177-NOS3 (NCP1))
Where:
  q-BH2 = L-erythro-7,8-dihydrobiopterin
  p-S1177-eNOS:CaM:HSP90:p-AKT1:BH2 = complex of CALM1:4xCa2+, Homologues of HSP90AA1, q-BH2, Homologues of p-T308,S473-AKT1, p-S1177-eNOS dimer
References, PMID: 11879202
Leads to: step 4

(4) NADPH + 2 O2 => H(+) + NADP(+) + 2 superoxide
Equation: 2 O2 + NADPH => H+ + NADP+ + 2 O2.-
Location: cytosol
Catalysed by: p-S1177-eNOS:CaM:HSP90:p-AKT1:BH2 [plasma membrane], superoxide-generating NAD(P)H oxidase activity (active unit: phospho-2xPalmC-MyrG-p-S1177-NOS3 (NCP1)) (EC 1.6.3)
Where:
  O2.- = superoxide
References, PMID: 11879202

(5) NO biosynthesis
Equation: H+ + O2 + 3 NADPH + 2 L-Arg => 2 NO + 3 NADP+ + 2 L-Citrulline + 4 H2O
Location: cytosol
Catalysed by: p-S1177-eNOS:CaM:HSP90:p-AKT1:BH4 [plasma membrane], nitric-oxide synthase activity (active unit: phospho-2xPalmC-MyrG-p-S1177-NOS3 (NCP1)) (EC 1.14.13.39)
Inhibitors (-): ADMA
Where:
  L-Arg = L-argininium(1+)
  NO = nitric oxide
  L-Citrulline = L-citrulline zwitterion
  ADMA = N(omega),N(omega)-dimethyl-L-argininium(1+)
References, PMID: 7526779, 1378832, 8782602, 9173876, 15467163

(6) Depalmitoylation of eNOS
Equation: palmitoylated, myristoylated eNOS dimer [plasma membrane] + 4 H2O [cytosol] => 4 H+ [cytosol] + 4 PALM [cytosol] + myristoylated eNOS dimer [cytosol]
Catalysed by: LYPLA1 dimer [cytosol], palmitoyl-(protein) hydrolase activity (EC 3.1.2.22)
Where:
  PALM = hexadecanoate
  myristoylated eNOS dimer = complex of Zn2+, 2 FMN, 2 FAD(3-), 2 MyrG-NOS3 (NCP1), 2 BH4, 2 ferroheme
  MyrG-NOS3 (NCP1): with N-myristoylglycine at 2
  LYPLA1 dimer = complex of 2 LYPLA1 (YLR118C)
References, PMID: 10551886
Leads to: step 7

(7) depalmitoylated eNOS translocates from plasma membrane
Equation: myristoylated eNOS dimer [cytosol] => myristoylated eNOS dimer [Golgi membrane]
References, PMID: 10559837
Leads to: step 8

(8) Palmitoylation of eNOS
Equation: MyrG-NOS3 (NCP1) [cytosol] + 2 PALM-CoA [cytosol] => 2 CoA-SH [cytosol] + 2xPalmC-MyrG-NOS3 (NCP1) [Golgi membrane]
Catalysed by: Homologues of ZDHHC21 [Golgi membrane], protein-cysteine S-palmitoyltransferase activity (EC 2.3.1.225)
Where:
  PALM-CoA = palmitoyl-CoA(4-)
  CoA-SH = coenzyme A(4-)
  Homologues of ZDHHC21 = any of PFA5, SWF1, PFA4
References, PMID: 8692835, 16864653, 8626455
Leads to: step 9

(9) eNOS translocation from Golgi to Caveolae
Equation: 2 2xPalmC-MyrG-NOS3 (NCP1) [Golgi membrane] => palmitoylated, myristoylated eNOS dimer [plasma membrane]
References, PMID: 16722822, 11208594
Leads to: step 6

Participating genes (9): HSC82, HSP82, NCP1, PFA4, PFA5, SCH9, SWF1, YLR118C, YPK1

These steps make up the pathway: eNOS activation
Reactome R-SCE-203615; GO: nitric oxide metabolic process (GO:0046209)

Parent pathway: Metabolism of nitric oxide: NOS3 activation and regulation

References, PMID: 16722822, 12482742, 11208594, 10551886